Organism: Beta vulgaris subsp. vulgaris
Source: MapMan bin assignment (MapMan store resource 534)

Genes assigned to this bin (1):
- bv2_033990_qtwy

MapMan bin: Protein translocation > peroxisome > importomer translocation system > receptor polyubiquitination system > component Pex10
Identifier: 23.4.1.4.2
Parent bin: Protein translocation > peroxisome > importomer translocation system > receptor polyubiquitination system
